Pathway: Nicotinate and nicotinamide metabolism - Brucella ceti TE28753-12
KEGG pathway bcee00760
Organism: Brucella ceti TE28753-12 (Prokaryotes > Bacteria > Alphaproteobacteria > Brucella)
Projected from a reference pathway through KEGG orthologs, so not all of it need apply to this organism.
Only part of this genome's gene assignments is listed here.
Class: Metabolism > Metabolism of cofactors and vitamins

## Reactions
  Nicotinate D-ribonucleotide <=> Deamino-NAD+. ATP + Nicotinate D-ribonucleotide <=> Diphosphate + Deamino-NAD+ (R03005, EC 2.7.7.18). Catalysed by nicotinate-nucleotide adenylyltransferase: V568_100221.
  Deamino-NAD+ => NAD+. ATP + Deamino-NAD+ + Ammonia <=> AMP + Diphosphate + NAD+ (R00189, EC 6.3.1.5). Catalysed by NAD+ synthase: V568_101086.
  Succinate semialdehyde => Succinate. Succinate semialdehyde + NAD+ + H2O <=> Succinate + NADH + H+ (R00713, EC 1.2.1.16). Catalysed by succinate-semialdehyde dehydrogenase / glutarate-semialdehyde dehydrogenase: V568_100417, V568_200248, V568_200973.
  Succinate semialdehyde => Succinate. Succinate semialdehyde + NADP+ + H2O <=> Succinate + NADPH + H+ (R00714, EC 1.2.1.16, 1.2.1.79). Catalysed by succinate-semialdehyde dehydrogenase / glutarate-semialdehyde dehydrogenase: V568_100417, V568_200248, V568_200973.
  Nicotinate D-ribonucleotide <=> Nicotinate. Nicotinate D-ribonucleotide + Diphosphate + ADP + Orthophosphate <=> Nicotinate + 5-Phospho-alpha-D-ribose 1-diphosphate + ATP + H2O + H+ (R01724, EC 6.3.4.21). Catalysed by nicotinate phosphoribosyltransferase: pncB (V568_102088).
  Nicotinate D-ribonucleotide => Nicotinate D-ribonucleoside. Nicotinate D-ribonucleotide + H2O <=> Nicotinate D-ribonucleoside + Orthophosphate (R03346, EC 3.1.3.5). Catalysed by 5'/3'-nucleotidase: surE (V568_101227).
  Nicotinamide => Nicotinate. Nicotinamide + H2O <=> Nicotinate + Ammonia (R01268, EC 3.5.1.19). Catalysed by nicotinamidase/pyrazinamidase: V568_100601.
  Nicotinamide D-ribonucleotide <=> NAD+. ATP + Nicotinamide D-ribonucleotide <=> Diphosphate + NAD+ (R00137, EC 2.7.7.18). Catalysed by nicotinate-nucleotide adenylyltransferase: V568_100221.
  NAD+ => NADP+. ATP + NAD+ <=> ADP + NADP+ (R00104, EC 2.7.1.23). Catalysed by NAD+ kinase: ppnK (V568_101167).
  NAD+ <=> NADP+. NADPH + NAD+ + H+ <=> NADP+ + NADH + H+ (R13176, EC 7.1.1.1). Catalysed by proton-translocating NAD(P)+ transhydrogenase subunit alpha: pntA (V568_200360), V568_200361; proton-translocating NAD(P)+ transhydrogenase subunit beta: V568_200362.
  Nicotinamide D-ribonucleotide => Nicotinate D-ribonucleotide. Nicotinamide D-ribonucleotide + H2O <=> Nicotinate D-ribonucleotide + Ammonia (R02322, EC 3.5.1.42). Catalysed by nicotinamide-nucleotide amidase: V568_100961.
  Nicotinamide D-ribonucleotide => Nicotinamide-beta-riboside. Nicotinamide D-ribonucleotide + H2O <=> Nicotinamide-beta-riboside + Orthophosphate (R02323, EC 3.1.3.5). Catalysed by 5'/3'-nucleotidase: surE.
